Novobiocin biosynthesis - Demequina sp. TMPB413
KEGG pathway dem00401
Organism: Demequina sp. TMPB413 (Prokaryotes > Bacteria > Actinomycetota > Demequina)
The steps and any description are KEGG's general ones. This genome's genes are matched to them by orthology.
Class: Metabolism > Biosynthesis of other secondary metabolites

[Reactions]
* L-Tyrosine <=> 3-(4-Hydroxyphenyl)pyruvate. L-Tyrosine + 2-Oxoglutarate <=> 3-(4-Hydroxyphenyl)pyruvate + L-Glutamate (R00734, EC 2.6.1.1, 2.6.1.9). Catalysed by aspartate aminotransferase: LGT36_000155; histidinol-phosphate aminotransferase: LGT36_006375, LGT36_012210.
* Prephenate => 3-(4-Hydroxyphenyl)pyruvate. Prephenate + NAD+ <=> 3-(4-Hydroxyphenyl)pyruvate + CO2 + NADH + H+ (R01728, EC 1.3.1.12). Catalysed by prephenate dehydrogenase: LGT36_005210.
